Selenocompound metabolism - Enterobacter sichuanensis
KEGG pathway esh00450
Organism: Enterobacter sichuanensis (Prokaryotes > Bacteria > Enterobacteria > Enterobacter)
Genes are placed on KEGG's reference pathway by orthology. The organism may not use every step.
Class: Metabolism > Metabolism of other amino acids

[Reactions]
* L-Selenocysteine => L-Alanine + Hydrogen selenide. L-Selenocysteine + Reduced acceptor <=> Hydrogen selenide + L-Alanine + Acceptor (R03599, EC 4.4.1.16). Catalysed by cysteine desulfurase / selenocysteine lyase: C1N69_09590.
* Hydrogen selenide => Selenophosphoric acid. ATP + Hydrogen selenide + H2O <=> AMP + Selenophosphoric acid + Orthophosphate (R03595, EC 2.7.9.3). Catalysed by selenide, water dikinase: C1N69_09090.
* L-Seryl-tRNA(Sec) + Selenophosphoric acid => L-Selenocysteinyl-tRNA(Sec). L-Seryl-tRNA(Sec) + Selenophosphoric acid <=> L-Selenocysteinyl-tRNA(Sec) + Orthophosphate (R08219, EC 2.9.1.1). Catalysed by L-seryl-tRNA(Ser) seleniumtransferase: C1N69_00700, C1N69_02445.
* Selenate => Adenylyl selenate. ATP + Selenate <=> Diphosphate + Adenylyl selenate (R04929, EC 2.7.7.4). Catalysed by sulfate adenylyltransferase subunit 1: C1N69_18230; sulfate adenylyltransferase subunit 2: C1N69_18235.
* Se-Methyl-L-selenocysteine => Methaneselenol. Se-Methyl-L-selenocysteine + H2O <=> Pyruvate + Ammonia + Methaneselenol (R09366, EC 4.4.1.1). Catalysed by cystathionine gamma-lyase: C1N69_09615.
* L-Selenocysteine => L-Selenocystathionine. O-Phosphorylhomoserine + L-Selenocysteine <=> L-Selenocystathionine + Orthophosphate (R04944, EC 2.5.1.48). Catalysed by cystathionine gamma-synthase: C1N69_22460.
* L-Selenocystathionine => Selenohomocysteine. L-Selenocystathionine + H2O <=> Selenohomocysteine + Ammonia + Pyruvate (R04941, EC 4.4.1.13). Catalysed by cysteine-S-conjugate beta-lyase: C1N69_19295; cysteine-S-conjugate beta-lyase: C1N69_09940.
* Selenohomocysteine => L-Selenomethionine. Selenohomocysteine + 5-Methyltetrahydropteroyltri-L-glutamate <=> L-Selenomethionine + Tetrahydropteroyltri-L-glutamate (R09365, EC 2.1.1.13, 2.1.1.14). Catalysed by 5-methyltetrahydrofolate--homocysteine methyltransferase: C1N69_01220; 5-methyltetrahydropteroyltriglutamate--homocysteine methyltransferase: C1N69_10775, C1N69_22030.
* L-Selenomethionine => Methaneselenol. L-Selenomethionine + H2O <=> Methaneselenol + Ammonia + 2-Oxobutanoate (R04770, EC 4.4.1.1). Catalysed by cystathionine gamma-lyase: C1N69_09615.
* L-Selenomethionine => Selenomethionyl-tRNA(Met). ATP + L-Selenomethionine + tRNA(Met) <=> AMP + Diphosphate + Selenomethionyl-tRNA(Met) (R04773, EC 6.1.1.10). Catalysed by methionyl-tRNA synthetase: metG (C1N69_15270).
* L-Selenocysteine => L-Selenocystathionine. O-Succinyl-L-homoserine + L-Selenocysteine <=> L-Selenocystathionine + Succinate (R04946, EC 2.5.1.48). Catalysed by cystathionine gamma-synthase: C1N69_22460.
* Selenite => Hydrogen selenide. Hydrogen selenide + 3 NADP+ + 3 H2O <=> Selenite + 3 NADPH + 5 H+ (R03596, EC 1.8.1.9). Catalysed by thioredoxin reductase (NADPH): C1N69_07400.
* Methylselenic acid => Methaneselenol. 2 NADPH + 2 H+ + Methylselenic acid <=> 2 NADP+ + 2 H2O + Methaneselenol (R09372, EC 1.8.1.9). Catalysed by thioredoxin reductase (NADPH): C1N69_07400.

[Other genes on the map]
* C1N69_10380: dimethyl sulfoxide reductase subunit
